Galactose metabolism - Sphaerotilus sulfidivorans
KEGG pathway snn00052
Organism: Sphaerotilus sulfidivorans (Prokaryotes > Bacteria > Betaproteobacteria > Sphaerotilus)
Derived from the reference map by orthology, which does not show that the pathway is active here.
Class: Metabolism > Carbohydrate metabolism

Galactose degradation, Leloir pathway, galactose => alpha-D-glucose-1P (module M00632, complete in this genome):
Step 1: D-Galactose <=> alpha-D-Galactose (R10619, EC 5.1.3.3). Catalysed by aldose 1-epimerase: EWH46_07320.
Step 2: alpha-D-Galactose => alpha-D-Galactose 1-phosphate. ATP + alpha-D-Galactose <=> ADP + alpha-D-Galactose 1-phosphate (R01092, EC 2.7.1.6). Catalysed by galactokinase: EWH46_07325.
Step 3: alpha-D-Galactose 1-phosphate + UDP-glucose <=> UDP-alpha-D-galactose + D-Glucose 1-phosphate. UDP-glucose + alpha-D-Galactose 1-phosphate <=> D-Glucose 1-phosphate + UDP-alpha-D-galactose (R00955, EC 2.7.7.12). Catalysed by UDPglucose--hexose-1-phosphate uridylyltransferase: EWH46_07330.
Step 4: UDP-alpha-D-galactose <=> UDP-glucose. UDP-glucose <=> UDP-alpha-D-galactose (R00291, EC 5.1.3.2). Catalysed by UDP-glucose 4-epimerase: galE (EWH46_15035).

Further reactions:
- D-Tagatose 6-phosphate <=> D-Tagatose 1,6-bisphosphate. D-Tagatose 6-phosphate + ATP <=> D-Tagatose 1,6-bisphosphate + ADP (R03236, EC 2.7.1.11). Catalysed by ATP-dependent phosphofructokinase / diphosphate-dependent phosphofructokinase: EWH46_01455.
- alpha-D-Glucose <=> alpha-D-Glucose 6-phosphate. ATP + alpha-D-Glucose <=> ADP + alpha-D-Glucose 6-phosphate (R01786, EC 2.7.1.2). Catalysed by glucokinase: EWH46_10160.
- Galactan => D-Galactose. Galactan + H2O <=> D-Galactose + Galactan (R01105, EC 3.2.1.23). Catalysed by beta-galactosidase: EWH46_07355.
- alpha-D-Galactosyl-(1->3)-1D-myo-inositol <=> D-Galactose + myo-Inositol. alpha-D-Galactosyl-(1->3)-1D-myo-inositol + H2O <=> myo-Inositol + D-Galactose (R01194, EC 3.2.1.22). Catalysed by alpha-galactosidase: EWH46_07335.
- Raffinose => Sucrose. Raffinose + H2O <=> D-Galactose + Sucrose (R01103, EC 3.2.1.22). Catalysed by alpha-galactosidase: EWH46_07335.
- Sucrose => D-Glucose + D-Fructose. Sucrose + H2O <=> D-Fructose + D-Glucose (R00801, EC 3.2.1.10, 3.2.1.20). Catalysed by oligo-1,6-glucosidase: EWH46_12655; alpha-glucosidase: EWH46_08575, EWH46_12665.
- Melibiose => D-Galactose + D-Glucose. Melibiose + H2O <=> D-Galactose + D-Glucose (R01101, EC 3.2.1.22). Catalysed by alpha-galactosidase: EWH46_07335.
- Stachyose => D-Galactose + Raffinose. Stachyose + H2O <=> Raffinose + D-Galactose (R03634, EC 3.2.1.22). Catalysed by alpha-galactosidase: EWH46_07335.
- D-Gal alpha 1->6D-Gal alpha 1->6D-Glucose => Melibiose + D-Galactose. D-Gal alpha 1->6D-Gal alpha 1->6D-Glucose + H2O <=> D-Galactose + Melibiose (R05549, EC 3.2.1.22). Catalysed by alpha-galactosidase: EWH46_07335.
- D-Glucose 1-phosphate <=> UDP-glucose. UTP + D-Glucose 1-phosphate <=> Diphosphate + UDP-glucose (R00289, EC 2.7.7.9). Catalysed by UTP--glucose-1-phosphate uridylyltransferase: galU (EWH46_03355), galU (EWH46_02065).
- D-Glucose 1-phosphate <=> alpha-D-Glucose 6-phosphate (R00959, EC 5.4.2.2). Catalysed by phosphoglucomutase: EWH46_08590.
- 3-beta-D-Galactosyl-sn-glycerol <=> Glycerol + D-Galactose. 3-beta-D-Galactosyl-sn-glycerol + H2O <=> D-Galactose + Glycerol (R01104, EC 3.2.1.22). Catalysed by alpha-galactosidase: EWH46_07335.
- Epimelibiose <=> D-Mannose + D-Galactose. Epimelibiose + H2O <=> D-Mannose + D-Galactose (R01329, EC 3.2.1.22). Catalysed by alpha-galactosidase: EWH46_07335.
- Melibiitol <=> D-Sorbitol + D-Galactose. Melibiitol + H2O <=> D-Sorbitol + D-Galactose (R02926, EC 3.2.1.22). Catalysed by alpha-galactosidase: EWH46_07335.

Modules complete in this genome:
- Galactose degradation, Leloir pathway, galactose => alpha-D-glucose-1P (M00632)
- UDP-Gal biosynthesis, Gal => UDP-Gal (M00554)
